PpGpp biosynthesis in Corynebacterium oculi

Class: Purine metabolism. Proteins placed by automatic annotation (unreviewed entries).

Sub-pathway: ppGpp from GTP
Step 1 of 2: GTP diphosphokinase (EC 2.7.6.5). Genes: relA (Cocul_00615, A0A0Q1AFR0)
  GTP + ATP = guanosine 3'-diphosphate 5'-triphosphate + AMP [RHEA:22088]
